MapMan bin: Cell cycle organisation > mitosis and meiosis > metaphase to anaphase transition > Anaphase-Promoting Complex/Cyclosome (APC/C)-dependent ubiquitination
Species: Saccharum spontaneum
Database: MapMan bin assignment (PLAZA 5.0)
Identifier: 13.3.3.1
Parent bin: Cell cycle organisation > mitosis and meiosis > metaphase to anaphase transition
Child terms with annotated genes: Cell cycle organisation > mitosis and meiosis > metaphase to anaphase transition > Anaphase-Promoting Complex/Cyclosome (APC/C)-dependent ubiquitination > APC/C E3 ubiquitin protein ligase complex (23); Cell cycle organisation > mitosis and meiosis > metaphase to anaphase transition > Anaphase-Promoting Complex/Cyclosome (APC/C)-dependent ubiquitination > E2 ubiquitin-conjugating protein (7); Cell cycle organisation > mitosis and meiosis > metaphase to anaphase transition > Anaphase-Promoting Complex/Cyclosome (APC/C)-dependent ubiquitination > activator protein (FZR) (5); Cell cycle organisation > mitosis and meiosis > metaphase to anaphase transition > Anaphase-Promoting Complex/Cyclosome (APC/C)-dependent ubiquitination > activator protein (CDC20) (9); Cell cycle organisation > mitosis and meiosis > metaphase to anaphase transition > Anaphase-Promoting Complex/Cyclosome (APC/C)-dependent ubiquitination > regulatory protein (OSD1/UVI4) (5)

Cell cycle organisation > mitosis and meiosis > metaphase to anaphase transition > Anaphase-Promoting Complex/Cyclosome (APC/C)-dependent ubiquitination > APC/C E3 ubiquitin protein ligase complex (23):
- Sspon.01G0033330-1A
- Sspon.01G0033330-1P
- Sspon.01G0033330-2D
- Sspon.01G0036740-1B
- Sspon.01G0036740-2D
- Sspon.01G0058150-1D
- Sspon.03G0001170-1A
- Sspon.03G0001170-2B
- Sspon.04G0002030-1A
- Sspon.04G0002030-2D
- Sspon.04G0006930-3D
- Sspon.04G0006940-2B
- Sspon.07G0002920-1A
- Sspon.07G0002920-2C
- Sspon.07G0002920-3D
- Sspon.07G0032720-1C
- Sspon.07G0032720-1P
- Sspon.07G0032720-2D
- Sspon.08G0002030-1A
- Sspon.08G0002030-1P
- Sspon.08G0002030-1T
- Sspon.08G0002030-2B
- Sspon.08G0002030-3D

Cell cycle organisation > mitosis and meiosis > metaphase to anaphase transition > Anaphase-Promoting Complex/Cyclosome (APC/C)-dependent ubiquitination > E2 ubiquitin-conjugating protein (7):
- Sspon.03G0016760-1A
- Sspon.03G0016760-2C
- Sspon.03G0016760-3D
- Sspon.03G0034870-1B
- Sspon.06G0020330-1B
- Sspon.06G0020330-2C
- Sspon.06G0020330-3D

Cell cycle organisation > mitosis and meiosis > metaphase to anaphase transition > Anaphase-Promoting Complex/Cyclosome (APC/C)-dependent ubiquitination > activator protein (FZR) (5):
- Sspon.01G0001360-1A
- Sspon.01G0001360-2C
- Sspon.03G0025700-1B
- Sspon.03G0025700-2C
- Sspon.03G0038390-1C

Cell cycle organisation > mitosis and meiosis > metaphase to anaphase transition > Anaphase-Promoting Complex/Cyclosome (APC/C)-dependent ubiquitination > activator protein (CDC20) (9):
Sspon.04G0005620-2B, Sspon.04G0005620-3D, Sspon.04G0012760-1A, Sspon.04G0012760-1T, Sspon.04G0012760-2B, Sspon.04G0012760-3C, Sspon.05G0004010-1A, Sspon.05G0004010-2C, Sspon.05G0004010-3D

Cell cycle organisation > mitosis and meiosis > metaphase to anaphase transition > Anaphase-Promoting Complex/Cyclosome (APC/C)-dependent ubiquitination > regulatory protein (OSD1/UVI4) (5):
Sspon.04G0009440-1A Sspon.04G0009440-2D Sspon.05G0009210-1A Sspon.05G0009210-2B Sspon.05G0009210-3C
